Fatty acid biosynthesis in Nocardia wallacei
Subsystem of 480035.4 (emmamglass/ProbioticsAndWomensHealth), a genome-scale metabolic model of Nocardia wallacei. It holds 44 reactions and 115 genes.
The model file names no subsystems; reactions are grouped by the subsystem or pathway that their identifiers have in BiGG, VMH, KEGG or MetaCyc, so a group may be only a fragment of its pathway.
Identifiers like kphy:AOZ06_24610 are KEGG genes, often of other species, which seem to stand in for this genome's matching genes.

1. (3R)-3-Hydroxypalmitoyl-[acyl-carrier-protein]:NADP+ oxidoreductase, EC 1.1.1.100, 2.3.1.85, 2.3.1.86
   R-3-hydroxypalmitoyl-acyl-carrierprotein- + NADP + 2 H+ <=> 3-oxohexadecanoyl-acp + NADPH  (cytosol)
   Genes: kphy:AOZ06_24610 or ntp:CRH09_38465 or ntp:CRH09_39110 or pleo:OHA_1_00426 or nhl:Nhal_3411 or pana:BBH88_12020 or bfm:BP422_06270 or mkn:MKAN_15770 or nou:Natoc_2477 or cwo:Cwoe_2839 or gmr:GmarT_01190 or brw:GOP56_10450 or ptx:ABW99_09590 or nno:NONO_c33490 or kfl:Kfla_6344 or ntp:CRH09_24595 or rrt:4535765_04349 or dwd:DSCW_59060 or mye:AB431_25155 or aba:Acid345_0265 or sma:SAVERM_7259 or nfr:ERS450000_00627 or lao:AOX59_14445 or kphy:AOZ06_42165 or nag:AArcMg_4166 or mmar:MODMU_1763 or gma:AciX8_1143 or rer:RER_51740 or svc:STVA_45890 or ntp:CRH09_08550 or nbr:O3I_032655 or psty:BFS30_06510 or bxe:Bxe_B2694 or nno:NONO_c20490 or nno:NONO_c42460 or asr:WL1483_2769 or ndk:I601_0570 or nsl:BOX37_21985 or smal:SMALA_8109 or bic:LMTR13_35065 or sti:Sthe_3439 or pko:PKOR_18575 or cef:CE2392 or pacr:FXN63_23980 or amd:AMED_4941 or rlg:Rleg_0806 or nno:NONO_c05140 or ntp:CRH09_19940 or dwd:DSCW_59070 or scya:EJ357_06930 or nfr:ERS450000_01504

2. 3-oxoacyl-[acyl-carrier-protein] synthase, EC 2.3.1.179, 2.3.1.180, 2.3.1.41
   Myristoyl-ACP + Malonyl-acyl-carrierprotein- <=> CO2 + 3-oxohexadecanoyl-acp + ACP  (cytosol)
   Genes: ssyi:EKG83_07645 or sbh:SBI_06747 or svu:B1H20_30840 or scu:SCE1572_25000 or nah:F5544_16225 or psuu:Psuf_066890 or ntp:CRH09_08550 or smal:SMALA_5805 or svl:Strvi_8801 or src:M271_39565 or src:M271_27640 or svl:Strvi_6574 or acta:C1701_06050 or aab:A4R43_18085 or cef:CE2392 or sauo:BV401_18220

3. 3-oxo-hexanoyl-[acyl-carrier protein] synthase, EC 2.3.1.179, 2.3.1.180, 2.3.1.41
   Butyryl-ACP + Malonyl-acyl-carrierprotein- <=> ACP + CO2 + 3-Oxohexanoyl-[acp]  (cytosol)
   Genes: ssyi:EKG83_07645 or sbh:SBI_06747 or svu:B1H20_30840 or scu:SCE1572_25000 or nah:F5544_16225 or psuu:Psuf_066890 or ntp:CRH09_08550 or smal:SMALA_5805 or svl:Strvi_8801 or src:M271_39565 or src:M271_27640 or svl:Strvi_6574 or acta:C1701_06050 or aab:A4R43_18085 or cef:CE2392 or sauo:BV401_18220

4. 3-Hydroxyhexanoyl-[Acyl-Carrier Protein] Reductase, EC 1.1.1.100, 2.3.1.85, 2.3.1.86
   D-3-Hydroxyhexanoyl-[acp] + NADP <=> 3-Oxohexanoyl-[acp] + NADPH  (cytosol)
   Genes: kphy:AOZ06_24610 or ntp:CRH09_38465 or ntp:CRH09_39110 or pleo:OHA_1_00426 or nhl:Nhal_3411 or pana:BBH88_12020 or bfm:BP422_06270 or mkn:MKAN_15770 or nou:Natoc_2477 or cwo:Cwoe_2839 or gmr:GmarT_01190 or brw:GOP56_10450 or ptx:ABW99_09590 or nno:NONO_c33490 or kfl:Kfla_6344 or ntp:CRH09_24595 or rrt:4535765_04349 or dwd:DSCW_59060 or mye:AB431_25155 or aba:Acid345_0265 or sma:SAVERM_7259 or nfr:ERS450000_00627 or lao:AOX59_14445 or kphy:AOZ06_42165 or nag:AArcMg_4166 or mmar:MODMU_1763 or gma:AciX8_1143 or rer:RER_51740 or svc:STVA_45890 or ntp:CRH09_08550 or nbr:O3I_032655 or psty:BFS30_06510 or bxe:Bxe_B2694 or nno:NONO_c20490 or nno:NONO_c42460 or asr:WL1483_2769 or ndk:I601_0570 or nsl:BOX37_21985 or smal:SMALA_8109 or bic:LMTR13_35065 or sti:Sthe_3439 or pko:PKOR_18575 or cef:CE2392 or pacr:FXN63_23980 or amd:AMED_4941 or rlg:Rleg_0806 or nno:NONO_c05140 or ntp:CRH09_19940 or dwd:DSCW_59070 or scya:EJ357_06930 or nfr:ERS450000_01504

5. 3-oxo-decanoyl-[acyl-carrier protein] synthase, EC 2.3.1.179, 2.3.1.180, 2.3.1.41
   Octanoyl-ACP + Malonyl-acyl-carrierprotein- <=> CO2 + 3-oxodecanoyl-acp + ACP  (cytosol)
   Genes: ssyi:EKG83_07645 or sbh:SBI_06747 or svu:B1H20_30840 or scu:SCE1572_25000 or nah:F5544_16225 or psuu:Psuf_066890 or ntp:CRH09_08550 or smal:SMALA_5805 or svl:Strvi_8801 or src:M271_39565 or src:M271_27640 or svl:Strvi_6574 or acta:C1701_06050 or aab:A4R43_18085 or cef:CE2392 or sauo:BV401_18220

6. (3R)-3-Hydroxydecanoyl-[acyl-carrier-protein]:NADP+ oxidoreductase, EC 1.1.1.100, 2.3.1.85, 2.3.1.86
   (R)-3-Hydroxydecanoyl-[acyl-carrier protein] + NADP <=> 3-oxodecanoyl-acp + NADPH + H+  (cytosol)
   Genes: kphy:AOZ06_24610 or ntp:CRH09_38465 or ntp:CRH09_39110 or pleo:OHA_1_00426 or nhl:Nhal_3411 or pana:BBH88_12020 or bfm:BP422_06270 or mkn:MKAN_15770 or nou:Natoc_2477 or cwo:Cwoe_2839 or gmr:GmarT_01190 or brw:GOP56_10450 or ptx:ABW99_09590 or nno:NONO_c33490 or kfl:Kfla_6344 or ntp:CRH09_24595 or rrt:4535765_04349 or dwd:DSCW_59060 or mye:AB431_25155 or aba:Acid345_0265 or sma:SAVERM_7259 or nfr:ERS450000_00627 or lao:AOX59_14445 or kphy:AOZ06_42165 or nag:AArcMg_4166 or mmar:MODMU_1763 or gma:AciX8_1143 or rer:RER_51740 or svc:STVA_45890 or ntp:CRH09_08550 or nbr:O3I_032655 or psty:BFS30_06510 or bxe:Bxe_B2694 or nno:NONO_c20490 or nno:NONO_c42460 or asr:WL1483_2769 or ndk:I601_0570 or nsl:BOX37_21985 or smal:SMALA_8109 or bic:LMTR13_35065 or sti:Sthe_3439 or pko:PKOR_18575 or cef:CE2392 or pacr:FXN63_23980 or amd:AMED_4941 or rlg:Rleg_0806 or nno:NONO_c05140 or ntp:CRH09_19940 or dwd:DSCW_59070 or scya:EJ357_06930 or nfr:ERS450000_01504

7. Beta-Ketoacyl-Acp Synthetase, EC 2.3.1.179, 2.3.1.180, 2.3.1.41
   Dodecanoyl-ACP + Malonyl-acyl-carrierprotein- <=> CO2 + 3-oxotetradecanoyl-acp + ACP  (cytosol)
   Genes: ssyi:EKG83_07645 or sbh:SBI_06747 or svu:B1H20_30840 or scu:SCE1572_25000 or nah:F5544_16225 or psuu:Psuf_066890 or ntp:CRH09_08550 or smal:SMALA_5805 or svl:Strvi_8801 or src:M271_39565 or src:M271_27640 or svl:Strvi_6574 or acta:C1701_06050 or aab:A4R43_18085 or cef:CE2392 or sauo:BV401_18220

8. 3-Oxo-Meristoyl-[Acyl-Carrier Protein] Reductase, EC 1.1.1.100, 2.3.1.85, 2.3.1.86
   HMA + NADP <=> 3-oxotetradecanoyl-acp + NADPH  (cytosol)
   Genes: kphy:AOZ06_24610 or ntp:CRH09_38465 or ntp:CRH09_39110 or pleo:OHA_1_00426 or nhl:Nhal_3411 or pana:BBH88_12020 or bfm:BP422_06270 or mkn:MKAN_15770 or nou:Natoc_2477 or cwo:Cwoe_2839 or gmr:GmarT_01190 or brw:GOP56_10450 or ptx:ABW99_09590 or nno:NONO_c33490 or kfl:Kfla_6344 or ntp:CRH09_24595 or rrt:4535765_04349 or dwd:DSCW_59060 or mye:AB431_25155 or aba:Acid345_0265 or sma:SAVERM_7259 or nfr:ERS450000_00627 or lao:AOX59_14445 or kphy:AOZ06_42165 or nag:AArcMg_4166 or mmar:MODMU_1763 or gma:AciX8_1143 or rer:RER_51740 or svc:STVA_45890 or ntp:CRH09_08550 or nbr:O3I_032655 or psty:BFS30_06510 or bxe:Bxe_B2694 or nno:NONO_c20490 or nno:NONO_c42460 or asr:WL1483_2769 or ndk:I601_0570 or nsl:BOX37_21985 or smal:SMALA_8109 or bic:LMTR13_35065 or sti:Sthe_3439 or pko:PKOR_18575 or cef:CE2392 or pacr:FXN63_23980 or amd:AMED_4941 or rlg:Rleg_0806 or nno:NONO_c05140 or ntp:CRH09_19940 or dwd:DSCW_59070 or scya:EJ357_06930 or nfr:ERS450000_01504

9. 3-oxo-octanoyl-[acyl-carrier protein] synthase, EC 2.3.1.179, 2.3.1.180, 2.3.1.41
   Hexanoyl-ACP + H+ + Malonyl-acyl-carrierprotein- <=> CO2 + 3-oxooctanoyl-acp + ACP  (cytosol)
   Genes: ssyi:EKG83_07645 or sbh:SBI_06747 or svu:B1H20_30840 or scu:SCE1572_25000 or nah:F5544_16225 or psuu:Psuf_066890 or ntp:CRH09_08550 or smal:SMALA_5805 or svl:Strvi_8801 or src:M271_39565 or src:M271_27640 or svl:Strvi_6574 or acta:C1701_06050 or aab:A4R43_18085 or cef:CE2392 or sauo:BV401_18220

10. (3R)-3-Hydroxyoctanoyl-[acyl-carrier-protein]:NADP+ oxidoreductase, EC 1.1.1.100, 2.3.1.85, 2.3.1.86
   (R)-3-Hydroxyoctanoyl-[acyl-carrier protein] + NADP <=> 3-oxooctanoyl-acp + NADPH + H+  (cytosol)
   Genes: kphy:AOZ06_24610 or ntp:CRH09_38465 or ntp:CRH09_39110 or pleo:OHA_1_00426 or nhl:Nhal_3411 or pana:BBH88_12020 or bfm:BP422_06270 or mkn:MKAN_15770 or nou:Natoc_2477 or cwo:Cwoe_2839 or gmr:GmarT_01190 or brw:GOP56_10450 or ptx:ABW99_09590 or nno:NONO_c33490 or kfl:Kfla_6344 or ntp:CRH09_24595 or rrt:4535765_04349 or dwd:DSCW_59060 or mye:AB431_25155 or aba:Acid345_0265 or sma:SAVERM_7259 or nfr:ERS450000_00627 or lao:AOX59_14445 or kphy:AOZ06_42165 or nag:AArcMg_4166 or mmar:MODMU_1763 or gma:AciX8_1143 or rer:RER_51740 or svc:STVA_45890 or ntp:CRH09_08550 or nbr:O3I_032655 or psty:BFS30_06510 or bxe:Bxe_B2694 or nno:NONO_c20490 or nno:NONO_c42460 or asr:WL1483_2769 or ndk:I601_0570 or nsl:BOX37_21985 or smal:SMALA_8109 or bic:LMTR13_35065 or sti:Sthe_3439 or pko:PKOR_18575 or cef:CE2392 or pacr:FXN63_23980 or amd:AMED_4941 or rlg:Rleg_0806 or nno:NONO_c05140 or ntp:CRH09_19940 or dwd:DSCW_59070 or scya:EJ357_06930 or nfr:ERS450000_01504

11. Acetoacetyl-[Acyl-Carrier Protein] Synthase, EC 2.3.1.179, 2.3.1.180, 2.3.1.41
   Acetyl-ACP + Malonyl-acyl-carrierprotein- <=> CO2 + Acetoacetyl-ACP + ACP  (cytosol)
   Genes: ssyi:EKG83_07645 or sbh:SBI_06747 or svu:B1H20_30840 or scu:SCE1572_25000 or nah:F5544_16225 or psuu:Psuf_066890 or ntp:CRH09_08550 or smal:SMALA_5805 or svl:Strvi_8801 or src:M271_39565 or src:M271_27640 or svl:Strvi_6574 or acta:C1701_06050 or aab:A4R43_18085 or cef:CE2392 or sauo:BV401_18220

12. (3R)-3-Hydroxybutanoyl-[acyl-carrier protein]:NADP+ oxidoreductase, EC 1.1.1.100, 2.3.1.85, 2.3.1.86
   (R)-3-Hydroxybutanoyl-[acyl-carrier protein] + NADP <=> Acetoacetyl-ACP + NADPH  (cytosol)
   Genes: kphy:AOZ06_24610 or ntp:CRH09_38465 or ntp:CRH09_39110 or pleo:OHA_1_00426 or nhl:Nhal_3411 or pana:BBH88_12020 or bfm:BP422_06270 or mkn:MKAN_15770 or nou:Natoc_2477 or cwo:Cwoe_2839 or gmr:GmarT_01190 or brw:GOP56_10450 or ptx:ABW99_09590 or nno:NONO_c33490 or kfl:Kfla_6344 or ntp:CRH09_24595 or rrt:4535765_04349 or dwd:DSCW_59060 or mye:AB431_25155 or aba:Acid345_0265 or sma:SAVERM_7259 or nfr:ERS450000_00627 or lao:AOX59_14445 or kphy:AOZ06_42165 or nag:AArcMg_4166 or mmar:MODMU_1763 or gma:AciX8_1143 or rer:RER_51740 or svc:STVA_45890 or ntp:CRH09_08550 or nbr:O3I_032655 or psty:BFS30_06510 or bxe:Bxe_B2694 or nno:NONO_c20490 or nno:NONO_c42460 or asr:WL1483_2769 or ndk:I601_0570 or nsl:BOX37_21985 or smal:SMALA_8109 or bic:LMTR13_35065 or sti:Sthe_3439 or pko:PKOR_18575 or cef:CE2392 or pacr:FXN63_23980 or amd:AMED_4941 or rlg:Rleg_0806 or nno:NONO_c05140 or ntp:CRH09_19940 or dwd:DSCW_59070 or scya:EJ357_06930 or nfr:ERS450000_01504

13. 3-oxo-dodecanoyl-[acyl-carrier protein] synthase, EC 2.3.1.179, 2.3.1.180, 2.3.1.41
   Decanoyl-ACP + Malonyl-acyl-carrierprotein- <=> CO2 + 3-oxododecanoyl-acp + ACP  (cytosol)
   Genes: ssyi:EKG83_07645 or sbh:SBI_06747 or svu:B1H20_30840 or scu:SCE1572_25000 or nah:F5544_16225 or psuu:Psuf_066890 or ntp:CRH09_08550 or smal:SMALA_5805 or svl:Strvi_8801 or src:M271_39565 or src:M271_27640 or svl:Strvi_6574 or acta:C1701_06050 or aab:A4R43_18085 or cef:CE2392 or sauo:BV401_18220

14. 3-Oxo-Dodecanoyl-[Acyl-Carrier Protein] Reductase, EC 1.1.1.100, 2.3.1.85, 2.3.1.86
   D-3-Hydroxydodecanoyl-[acp] + NADP <=> 3-oxododecanoyl-acp + NADPH  (cytosol)
   Genes: kphy:AOZ06_24610 or ntp:CRH09_38465 or ntp:CRH09_39110 or pleo:OHA_1_00426 or nhl:Nhal_3411 or pana:BBH88_12020 or bfm:BP422_06270 or mkn:MKAN_15770 or nou:Natoc_2477 or cwo:Cwoe_2839 or gmr:GmarT_01190 or brw:GOP56_10450 or ptx:ABW99_09590 or nno:NONO_c33490 or kfl:Kfla_6344 or ntp:CRH09_24595 or rrt:4535765_04349 or dwd:DSCW_59060 or mye:AB431_25155 or aba:Acid345_0265 or lkm:EFP84_19320 or sma:SAVERM_7259 or nfr:ERS450000_00627 or lao:AOX59_14445 or kphy:AOZ06_42165 or nag:AArcMg_4166 or mmar:MODMU_1763 or gma:AciX8_1143 or rer:RER_51740 or svc:STVA_45890 or ntp:CRH09_08550 or nbr:O3I_032655 or psty:BFS30_06510 or bxe:Bxe_B2694 or nno:NONO_c20490 or nno:NONO_c42460 or asr:WL1483_2769 or ndk:I601_0570 or nsl:BOX37_21985 or smal:SMALA_8109 or bic:LMTR13_35065 or sti:Sthe_3439 or pko:PKOR_18575 or cef:CE2392 or pacr:FXN63_23980 or amd:AMED_4941 or rlg:Rleg_0806 or nno:NONO_c05140 or ntp:CRH09_19940 or dwd:DSCW_59070 or scya:EJ357_06930 or nfr:ERS450000_01504

15. 3-Oxoacyl-[Acyl-Carrier-Protein] Synthase Homolog, EC 2.3.1.-, 2.3.1.179, 2.3.1.41
   hexadecanoyl-acp + H+ + Malonyl-acyl-carrierprotein- <=> 3-Oxostearoyl-[acp] + CO2 + ACP  (cytosol)
   Genes: ssyi:EKG83_07645 or sbh:SBI_06747 or svu:B1H20_30840 or scu:SCE1572_25000 or nah:F5544_16225 or psuu:Psuf_066890 or ntp:CRH09_08550 or smal:SMALA_5805 or svl:Strvi_8801 or src:M271_39565 or src:M271_27640 or svl:Strvi_6574 or acta:C1701_06050 or aab:A4R43_18085 or cef:CE2392 or sauo:BV401_18220

16. FabD, EC 2.3.1.39, 2.3.1.85, 2.3.1.86
   H+ + Malonyl-CoA + ACP <=> CoA + Malonyl-acyl-carrierprotein-  (cytosol)
   Genes: lkm:EFP84_19320 or nno:NONO_c04040 or nfa:NFA_16150 or ntp:CRH09_08550 or cef:CE2392 or sgb:WQO_29955

17. 3-oxoacyl-[acyl-carrier-protein] synthase III, beta-ketoacyl-ACP synthase III / 3-ketoacyl-acyl carrier protein synthase III (KAS III), EC 2.3.1.179, 2.3.1.180, 2.3.1.38
   Acetyl-CoA + ACP <=> CoA + Acetyl-ACP  (cytosol)
   Genes: lkm:EFP84_19320 or ntp:CRH09_08550 or cef:CE2392

18. Fatty-Acyl-Acp Hydrolase (N-C8:0), EC 3.1.2.-, 3.1.2.14
   H2O + Octanoyl-ACP <=> octanoate + H+ + ACP  (cytosol)
   Genes: nja:NSJP_3903 or wce:WS08_1104 or ssk:SSUD12_1419 or lfb:C1X05_14395

19. Fatty-Acyl-Acp Hydrolase (N-C10:0), EC 3.1.2.-, 3.1.2.14
   H2O + Decanoyl-ACP <=> Decanoate + H+ + ACP  (cytosol)
   Genes: nja:NSJP_3903 or wce:WS08_1104 or ssk:SSUD12_1419 or lfb:C1X05_14395

20. 3.1.2.21-RXN, EC 3.1.2.14
   H2O + Dodecanoyl-ACP <=> ddca + H+ + ACP  (cytosol)
   Genes: nja:NSJP_3903 or wce:WS08_1104 or ssk:SSUD12_1419 or lfb:C1X05_14395

21. Oleoyl-[acyl-carrier-protein] hydrolase, EC 2.3.1.85, 3.1.2.14
   H2O + hexadecanoyl-acp <=> Palmitate + ACP  (cytosol)

22. Acyl-Coenzyme A Ligase, EC 6.2.1.3
   Palmitate + ATP + CoA => Palmitoyl-CoA + PPi + AMP + H+  (cytosol)
   Genes: css:Cst_c16740 or chy:CHY_0437 or pdr:H681_12310 or bli:BL01325 or cgd:CR3_2491 or ntp:CRH09_19205 or mgi:Mflv_0027 or brk:CWS35_13805 or nno:NONO_c38320 or amq:AMETH_4397 or pcay:FRD00_02415 or nod:FOH10_15545 or actw:F7P10_38185 or bgm:CAL15_20670 or nod:FOH10_12960 or ntp:CRH09_03505 or actw:F7P10_04615 or fre:Franean1_2941 or mpa:MAP_3601 or pfl:PFL_3528 or gru:GCWB2_17785 or mpt:Mpe_A2687 or kab:B7C62_33050 or pset:THL1_3625 or rcr:NCTC10994_02945 or nno:NONO_c63950 or aoi:AORI_6599 or ntp:CRH09_17260 or mia:OCU_48650 or nno:NONO_c63780 or fre:Franean1_3706 or bih:BIP78_0260 or bxe:Bxe_C0867

23. ACCOACr, EC 6.4.1.2
   ATP + Acetyl-CoA + H2CO3 => Malonyl-CoA + ADP + Phosphate + H+  (cytosol)
   Genes: fal:FRAAL3198 or ote:Oter_3526 or nno:NONO_c13920 or ntp:CRH09_11625 or ntp:CRH09_06545 or ntp:CRH09_36280

24. Fatty-Acid Synthase, EC 2.3.1.85, 2.3.1.86, 4.2.1.58
   (R)-3-Hydroxyoctanoyl-[acyl-carrier protein] <=> H2O + (2E)-Octenoyl-[acp]  (cytosol)
   Genes: lkm:EFP84_19320 or smal:SMALA_8111 or ntp:CRH09_08550 or rhb:NY08_3263 or cef:CE2392

25. Enoyl-[Acyl-Carrier-Protein] Reductase (Nadph) (N-C8:0), EC 1.3.1.10, 1.3.1.39, 2.3.1.85
   (2E)-Octenoyl-[acp] + NADPH + H+ <=> NADP + Octanoyl-ACP  (cytosol)
   Genes: lkm:EFP84_19320 or caba:SBC2_30110

26. Trans Oct-2-Enoyl-[Acp] Reductase, EC 1.3.1.9, 2.3.1.86
   NAD + Octanoyl-ACP <=> NADH + H+ + (2E)-Octenoyl-[acp]  (cytosol)
   Genes: caba:SBC2_30110 or ntp:CRH09_08550 or cef:CE2392

27. Fatty-Acid Synthase, EC 2.3.1.85, 2.3.1.86, 4.2.1.58
   D-3-Hydroxyhexanoyl-[acp] <=> (2E)-Hexenoyl-[acp] + H2O  (cytosol)
   Genes: lkm:EFP84_19320 or smal:SMALA_8111 or ntp:CRH09_08550 or rhb:NY08_3263 or cef:CE2392

28. Enoyl-[Acyl-Carrier-Protein] Reductase (Nadph) (N-C6:0), EC 1.3.1.10, 1.3.1.39, 2.3.1.85
   NADPH + H+ + (2E)-Hexenoyl-[acp] <=> NADP + Hexanoyl-ACP  (cytosol)
   Genes: lkm:EFP84_19320 or caba:SBC2_30110

29. Trans Hex-2-Enoyl-[Acp]-Reductase, EC 1.3.1.9, 2.3.1.86
   NAD + Hexanoyl-ACP <=> NADH + H+ + (2E)-Hexenoyl-[acp]  (cytosol)
   Genes: caba:SBC2_30110 or ntp:CRH09_08550 or cef:CE2392

30. Fatty-Acid Synthase, EC 2.3.1.85, 2.3.1.86, 4.2.1.58
   (R)-3-Hydroxydecanoyl-[acyl-carrier protein] <=> (2E)-Decenoyl-[acp] + H2O + H+  (cytosol)
   Genes: lkm:EFP84_19320 or smal:SMALA_8111 or ntp:CRH09_08550 or rhb:NY08_3263 or cef:CE2392

31. Enoyl-[Acyl-Carrier-Protein] Reductase (Nadph) (N-C10:0), EC 1.3.1.10, 2.3.1.85
   NADPH + 2 H+ + (2E)-Decenoyl-[acp] <=> NADP + Decanoyl-ACP  (cytosol)
   Genes: lkm:EFP84_19320 or caba:SBC2_30110

32. 2enoyl-acp reductase (c10:0), EC 1.3.1.9, 2.3.1.86
   NAD + Decanoyl-ACP <=> NADH + 2 H+ + (2E)-Decenoyl-[acp]  (cytosol)
   Genes: caba:SBC2_30110 or ntp:CRH09_08550 or cef:CE2392

33. Crotonoyl-[Acyl-Carrier-Protein] Hydratase, EC 4.2.1.58
   (R)-3-Hydroxybutanoyl-[acyl-carrier protein] <=> H2O + But-2-enoyl-[acyl-carrier protein]  (cytosol)
   Genes: lkm:EFP84_19320 or smal:SMALA_8111 or ntp:CRH09_08550 or rhb:NY08_3263 or cef:CE2392

34. Enoyl-[Acyl-Carrier-Protein] Reductase (Nadph) (N-C4:0), EC 1.3.1.10
   But-2-enoyl-[acyl-carrier protein] + NADPH + 2 H+ <=> NADP + Butyryl-ACP  (cytosol)
   Genes: lkm:EFP84_19320 or caba:SBC2_30110

35. 2enoyl-acp reductase (c4:0), EC 1.3.1.9, 2.3.1.86
   NAD + Butyryl-ACP <=> NADH + 2 H+ + But-2-enoyl-[acyl-carrier protein]  (cytosol)
   Genes: caba:SBC2_30110 or ntp:CRH09_08550 or cef:CE2392

36. Fatty-Acid Synthase, EC 2.3.1.85, 2.3.1.86, 4.2.1.58
   D-3-Hydroxydodecanoyl-[acp] <=> (2E)-Dodecenoyl-[acp] + H2O  (cytosol)
   Genes: lkm:EFP84_19320 or smal:SMALA_8111 or ntp:CRH09_08550 or rhb:NY08_3263 or cef:CE2392

37. Enoyl-[Acyl-Carrier-Protein] Reductase (Nadph) (N-C12:0), EC 1.3.1.10, 1.3.1.39, 2.3.1.85
   NADPH + 2 H+ + (2E)-Dodecenoyl-[acp] <=> NADP + Dodecanoyl-ACP  (cytosol)
   Genes: lkm:EFP84_19320 or caba:SBC2_30110

38. Trans Dodec-2-Enoyl-[Acp] Reductase, EC 1.3.1.9, 2.3.1.86
   NAD + Dodecanoyl-ACP <=> NADH + 2 H+ + (2E)-Dodecenoyl-[acp]  (cytosol)
   Genes: caba:SBC2_30110 or ntp:CRH09_08550 or cef:CE2392

39. Fatty-Acid Synthase, EC 2.3.1.85, 2.3.1.86, 4.2.1.59
   HMA <=> (2E)-Tetradecenoyl-[acp] + H2O  (cytosol)
   Genes: lkm:EFP84_19320 or smal:SMALA_8111 or ntp:CRH09_08550 or rhb:NY08_3263 or cef:CE2392

40. C-acyltransferase(decarboxylating, oxoacyl- and enoyl-reducing and, EC 1.3.1.10, 2.3.1.85
   NADP + Myristoyl-ACP <=> NADPH + 2 H+ + (2E)-Tetradecenoyl-[acp]  (cytosol)
   Genes: lkm:EFP84_19320 or caba:SBC2_30110

41. C-acyltransferase(decarboxylating, oxoacyl- and enoyl-reducing), EC 1.3.1.9, 2.3.1.86
   NAD + Myristoyl-ACP <=> NADH + 2 H+ + (2E)-Tetradecenoyl-[acp]  (cytosol)
   Genes: caba:SBC2_30110 or ntp:CRH09_08550 or cef:CE2392

42. Fatty-Acid Synthase, EC 2.3.1.85, 2.3.1.86, 4.2.1.61
   2 H+ + R-3-hydroxypalmitoyl-acyl-carrierprotein- <=> H2O + (2E)-Hexadecenoyl-[acp]  (cytosol)
   Genes: lkm:EFP84_19320 or smal:SMALA_8111 or ntp:CRH09_08550 or rhb:NY08_3263 or cef:CE2392

43. Hexadecanoyl-[Acyl-Carrier Protein:Malonyl-Coa, EC 1.3.1.10, 2.3.1.85
   (2E)-Hexadecenoyl-[acp] + NADPH + H+ <=> NADP + hexadecanoyl-acp  (cytosol)
   Genes: lkm:EFP84_19320 or caba:SBC2_30110

44. 2enoyl-acp reductase (c16:0), EC 1.3.1.9, 2.3.1.86
   NAD + hexadecanoyl-acp <=> NADH + H+ + (2E)-Hexadecenoyl-[acp]  (cytosol)
   Genes: caba:SBC2_30110 or ntp:CRH09_08550 or cef:CE2392

Genes: kphy:AOZ06_24610, ntp:CRH09_38465, ntp:CRH09_39110, pleo:OHA_1_00426, nhl:Nhal_3411, pana:BBH88_12020, bfm:BP422_06270, mkn:MKAN_15770, nou:Natoc_2477, cwo:Cwoe_2839, gmr:GmarT_01190, brw:GOP56_10450, ptx:ABW99_09590, nno:NONO_c33490, kfl:Kfla_6344, ntp:CRH09_24595, rrt:4535765_04349, dwd:DSCW_59060, mye:AB431_25155, aba:Acid345_0265, sma:SAVERM_7259, nfr:ERS450000_00627, lao:AOX59_14445, kphy:AOZ06_42165, nag:AArcMg_4166, mmar:MODMU_1763, gma:AciX8_1143, rer:RER_51740, svc:STVA_45890, ntp:CRH09_08550, nbr:O3I_032655, psty:BFS30_06510, bxe:Bxe_B2694, nno:NONO_c20490, nno:NONO_c42460, asr:WL1483_2769, ndk:I601_0570, nsl:BOX37_21985, smal:SMALA_8109, bic:LMTR13_35065, sti:Sthe_3439, pko:PKOR_18575, cef:CE2392, pacr:FXN63_23980, amd:AMED_4941, rlg:Rleg_0806, nno:NONO_c05140, ntp:CRH09_19940, dwd:DSCW_59070, scya:EJ357_06930, nfr:ERS450000_01504, lkm:EFP84_19320, ssyi:EKG83_07645, sbh:SBI_06747, svu:B1H20_30840, scu:SCE1572_25000, nah:F5544_16225, psuu:Psuf_066890, smal:SMALA_5805, svl:Strvi_8801, src:M271_39565, src:M271_27640, svl:Strvi_6574, acta:C1701_06050, aab:A4R43_18085, sauo:BV401_18220, css:Cst_c16740, chy:CHY_0437, pdr:H681_12310, bli:BL01325, cgd:CR3_2491, ntp:CRH09_19205, mgi:Mflv_0027, brk:CWS35_13805, nno:NONO_c38320, amq:AMETH_4397, pcay:FRD00_02415, nod:FOH10_15545, actw:F7P10_38185, bgm:CAL15_20670, nod:FOH10_12960, ntp:CRH09_03505, actw:F7P10_04615, fre:Franean1_2941, mpa:MAP_3601, pfl:PFL_3528, gru:GCWB2_17785, mpt:Mpe_A2687, kab:B7C62_33050, pset:THL1_3625, rcr:NCTC10994_02945, nno:NONO_c63950, aoi:AORI_6599, ntp:CRH09_17260, mia:OCU_48650, nno:NONO_c63780, fre:Franean1_3706, bih:BIP78_0260, bxe:Bxe_C0867, fal:FRAAL3198, ote:Oter_3526, nno:NONO_c13920, ntp:CRH09_11625, ntp:CRH09_06545, ntp:CRH09_36280, caba:SBC2_30110, smal:SMALA_8111, rhb:NY08_3263, nno:NONO_c04040, nfa:NFA_16150, sgb:WQO_29955, nja:NSJP_3903, wce:WS08_1104, ssk:SSUD12_1419, lfb:C1X05_14395